One subsystem of EMBL GEMs Paracoccus aminovorans HPD 2, a genome-scale metabolic model of Paracoccus aminovorans HPD 2: 18 reactions and 6 genes.
The model file names no subsystems; reactions are grouped by the subsystem or pathway that their identifiers have in BiGG, VMH, KEGG or MetaCyc, so a group may be only a fragment of its pathway.

1. Ketogluconate transport via diffusion  extracellular to periplasm
   2-Dehydro-D-gluconate [extracellular space] <=> 2-Dehydro-D-gluconate [periplasm]

2. 3-methylbutanoic acid transport via diffusion (extracellular to periplasm)
   3-Methylbutanoic acid [extracellular space] <=> 3-Methylbutanoic acid [periplasm]
   Genes: WP_062561153.1 or WP_082724777.1

3. 3OXOADPt LPAREN ex RPAREN
   3-Oxoadipate [extracellular space] <=> 3-Oxoadipate [periplasm]

4. 4-Hydroxybenzoate transport (extracellular)
   4-Hydroxybenzoate [extracellular space] <=> 4-Hydroxybenzoate [periplasm]
   Genes: WP_062561153.1 or WP_082724777.1

5. Arsenate transporter (extracellular to periplasm)
   Arsenate [extracellular space] <=> Arsenate [periplasm]
   Genes: WP_062561153.1 or WP_082724777.1

6. Butanol transport via diffusion (extracellular to periplasm)
   Butanol [extracellular space] <=> Butanol [periplasm]
   Genes: WP_062561153.1 or WP_082724777.1

7. Benzoate transport via diffusion (extracellular to periplasm)
   Benzoate [extracellular space] <=> Benzoate [periplasm]
   Genes: WP_062561153.1 or WP_082724777.1

8. Cromate transport via diffusion (extracellular to periplasm)
   Chromate [extracellular space] <=> Chromate [periplasm]
   Genes: WP_062561153.1 or WP_082724777.1

9. Guanine transport via diffusion (extracellular to periplasm)
   Guanine [extracellular space] <=> Guanine [periplasm]
   Genes: WP_062561153.1 or WP_082724777.1

10. 4-hydroxyphenylacetate transport via diffusion (extracellular to periplasm)
   4-Hydroxyphenylacetate [extracellular space] <=> 4-Hydroxyphenylacetate [periplasm]
   Genes: WP_062562375.1

11. Isobutyrate transport via diffusion (extracellular to periplasm)
   Isobutyrate [extracellular space] <=> Isobutyrate [periplasm]
   Genes: WP_062561153.1 or WP_082724777.1

12. KDO(2)-lipid IV A transport via vector (periplasm to extracellular)
   KDO(2)-lipid IV(A) [periplasm] => KDO(2)-lipid IV(A) [extracellular space]

13. Oxalate:Formate antiporter (extracellular to periplasm)
   Oxalate [extracellular space] <=> Oxalate [periplasm]
   Genes: WP_062561153.1 or WP_082724777.1

14. Toluene  outer membrane porin transport
   Toluene [extracellular space] <=> Toluene [periplasm]
   Genes: WP_062561153.1 or WP_082724777.1

15. Novobiocin transport via diffusion (extracellular to periplasm)
   Novobiocin [extracellular space] <=> Novobiocin [periplasm]
   Genes: none (spontaneous)

16. Novobiocin transport via TolC system
   H+ [periplasm] + Novobiocin [periplasm] => H+ [cytosol] + Novobiocin [extracellular space]
   Genes: WP_062561529.1 and WP_062563163.1 and WP_062563699.1

17. Rifampin transport via diffusion (extracellular to periplasm)
   Rifampin [extracellular space] <=> Rifampin [periplasm]
   Genes: none (spontaneous)

18. Rifampin transport via TolC system
   H+ [periplasm] + Rifampin [periplasm] => H+ [cytosol] + Rifampin [extracellular space]
   Genes: WP_062561529.1 and WP_062563163.1 and WP_062563699.1

Subsystem: Transport, Outer Membrane